# External stimuli response > pathogen > defense mechanisms > systemic acquired resistance (SAR) > regulatory protein (CBP60/SARD)

Organism: Elaeis guineensis
Source: MapMan bin assignment (PLAZA 5.0)

Genes assigned to this bin (12):
- p5.00_sc00001_p0783
- p5.00_sc00009_p0079
- p5.00_sc00130_p0038
- p5.00_sc00019_p0148
- p5.00_sc00008_p0048
- p5.00_sc00008_p0047
- p5.00_sc00058_p0007
- p5.00_sc00005_p0198
- p5.00_sc00269_p0008
- p5.00_sc00080_p0041
- p5.00_sc00042_p0064
- p5.00_sc00008_p0049

Identifier: 26.9.3.1.4
Parent bin: External stimuli response > pathogen > defense mechanisms > systemic acquired resistance (SAR)
